Platelet activation, signaling and aggregation

Organism: Xenopus tropicalis
Source: Reactome R-XTR-76002; GO: platelet activation (GO:0030168)

Inferred computationally, by protein orthology, from the curated human pathway; names of forms and residue numbers follow that pathway's proteins.

Parent pathway: Hemostasis
Child pathways:
- Response to elevated platelet cytosolic Ca2+
- GP1b-IX-V activation signalling
- Effects of PIP2 hydrolysis
- Platelet Aggregation (Plug Formation)
- Signal amplification
- GPVI-mediated activation cascade
- Thrombin signalling through proteinase activated receptors (PARs)

Evidence (PubMed): 2018971, 12681240, 16543958, 8704248, 17059469, 11511514, 1672265, 12411949

Participating genes (sub-pathways included) (183): A0A6I8PNV7, A0A6I8PVG1, A0A6I8PWH6, A0A6I8SKR5, A0A803J6T2, A0A803KA15, A0A803KAU8, LOC116410485, a2mb, aamp, abcc4, abhd12, abhd6, actg1, actn1, actn2, actn4, adra2a, adra2b, adra2c, ahsg, alb, aldoa, anxa5, apbb1ip, apoa1, apoh, apool, app, arrb1, arrb2, cd109, cd36, cd63, cd9, cdc42, cfd, chid1, clu, csk, ctsw, dagla, daglb, dgka, dgkb, dgkd, dgke, dgkh, dgki, dgkk, dgkq, dgkz, ecm1, egf, endod1, f13a1, f2, f2r, f2rl2, f2rl3, fermt3, fetub, flna, fn1, fyn, gas6, gna11, gna13, gna14, gnai1, gnai2, gnai3, gnaq, gnat1, gnb1, gnb3, gnb4, gnb5, gng10, gng12, gng3, gng4, gng7, gngt1, gp1bb, gtpbp2, habp4, hgf, hrg, igf1, igf2, itga2b, itgb3, itih4, itpr1, itpr2, itpr3, kng1, lamp2, lcp2, lefty1, lhfpl2, lrrc3c, lyn, manf, mapk1, mapk14, mgll, mmrn1, nhlrc2, nsmce3, p2ry1, p2ry12, pcdh7, pcyox1l, pdgfb, pdpk1, phactr2, pik3ca, pik3cb, pik3cg, pik3r1, pik3r2, pik3r3, pik3r5, pik3r6, pla2g4a, plcg2, plek, plg, prkcb, prkcd, prkcg, pros1, ptpn1, qsox1, rac2, raf1, rap1b, rapgef3, rapgef4, rarres2, rasgrp1, rasgrp2, rhoa, rhog, sccpdh, scg3, selp, serpina1, serpina3, serpina3m, serpine1, sod1, sparc, src, stx4, stxbp2, stxbp3, syk, sytl4, tagln2, tbxa2r, tgfb1, tgfb2, thbs1, timp1, timp3, tln1, tmsb4x, tor4a, trpc3, trpc6, tuba4a, vav1, vav3, vegfa, vegfb, vegfd, vti1b, vwf, ywhaz, zmiz1